Murein Recycling in Kocuria flava HO 9041
Subsystem of EMBL GEMs Kocuria flava HO 9041, a genome-scale metabolic model of Kocuria flava HO 9041. It holds 6 reactions and 4 genes.
The model file names no subsystems; reactions are grouped by the subsystem or pathway that their identifiers have in BiGG, VMH, KEGG or MetaCyc, so a group may be only a fragment of its pathway.

- H2O + Two disacharide linked murein units, pentapeptide crosslinked tetrapeptide (A2pm->D-ala) (middle of chain) → Two linked disacharide pentapeptide and tetrapeptide murein units (uncrosslinked, middle of chain) in the periplasm. Murein D,D-endopeptidase (murein5px4p) (periplasm), no gene assigned.
- H2O + Two disacharide linked murein units, pentapeptide corsslinked tripeptide (A2pm->A2pm) (middle of chain) → Two linked disacharide pentapeptide and tripeptide murein units (uncrosslinked, middle of chain) in the periplasm. Murein L,D-endopeptidase (murein5px3p) (periplasm), encoded by WP_058857902.1 or WP_058858478.1 or WP_058859017.1.
- Two linked disacharide tetrapeptide murein units (uncrosslinked, middle of chain) → 2 N-Acetyl-D-glucosamine(anhydrous)N-Acetylmuramyl-tetrapeptide in the periplasm. Murein lytic transglycosylase (murein4p4p) (periplasm), encoded by WP_058860043.1.
- N-Acetyl-D-glucosamine(anhydrous)N-Acetylmuramyl-tetrapeptide + H2O → L-alanine-D-glutamate-meso-2,6-diaminoheptanedioate-D-alanine + N-Acetyl-D-glucosamine(anhydrous)N-Acetylmuramic acid in the periplasm. N-Acetyl-D-glucosamine(anhydrous)N-Acetylmuramyl-tetrapeptide amidase (periplasm), no gene assigned.
- Two linked disacharide tetrapeptide and tripeptide murein units (uncrosslinked, middle of chain) → N-Acetyl-D-glucosamine(anhydrous)N-Acetylmuramyl-tripeptide + N-Acetyl-D-glucosamine(anhydrous)N-Acetylmuramyl-tetrapeptide in the periplasm. Murein lytic transglycosylase (murein4p3p) (periplasm), encoded by WP_058860043.1.
- N-Acetyl-D-glucosamine(anhydrous)N-Acetylmuramyl-tripeptide + H2O → L-alanine-D-glutamate-meso-2,6-diaminoheptanedioate + N-Acetyl-D-glucosamine(anhydrous)N-Acetylmuramic acid in the periplasm. N-Acetyl-D-glucosamine(anhydrous)N-Acetylmuramyl-tripeptide amidase (periplasm), no gene assigned.